Transport, Outer Membrane in Fictibacillus enclensis NIO 1003
Subsystem of EMBL GEMs Fictibacillus enclensis NIO 1003, a genome-scale metabolic model of Fictibacillus enclensis NIO 1003. It holds 16 reactions and 2 genes.
The model file names no subsystems; reactions are grouped by the subsystem or pathway that their identifiers have in BiGG, VMH, KEGG or MetaCyc, so a group may be only a fragment of its pathway.

1. Ketogluconate transport via diffusion  extracellular to periplasm
   2-Dehydro-D-gluconate [extracellular space] <=> 2-Dehydro-D-gluconate [periplasm]

2. 3-methylbutanoic acid transport via diffusion (extracellular to periplasm)
   3-Methylbutanoic acid [extracellular space] <=> 3-Methylbutanoic acid [periplasm]
   Genes: WP_061967351.1

3. 4-hydroxybenzaldehyde transport via diffusion (extracellular to periplasm)
   4-Hydroxybenzaldehyde [extracellular space] <=> 4-Hydroxybenzaldehyde [periplasm]
   Genes: WP_061967351.1

4. 4-Hydroxybenzoate transport (extracellular)
   4-Hydroxybenzoate [extracellular space] <=> 4-Hydroxybenzoate [periplasm]
   Genes: WP_061967351.1

5. Benzoate transport via diffusion (extracellular to periplasm)
   Benzoate [extracellular space] <=> Benzoate [periplasm]
   Genes: WP_061967351.1

6. Fatty acid (dodecanoate) transport via facilitated irreversible diffusion (extracellular to periplasm)
   Dodecanoate (n-C12:0) [extracellular space] => Dodecanoate (n-C12:0) [periplasm]

7. Guanine transport via diffusion (extracellular to periplasm)
   Guanine [extracellular space] <=> Guanine [periplasm]
   Genes: WP_061967351.1

8. Hexadecanoate transport via facilitated irreversible diffusion (extracellular to periplasm)
   Hexadecanoate (n-C16:0) [extracellular space] => Hexadecanoate (n-C16:0) [periplasm]

9. Hexadecenoate transport via facilitated irreversible diffusion (extracellular to periplasm)
   Hexadecenoate (n-C16:1) [extracellular space] => Hexadecenoate (n-C16:1) [periplasm]

10. 4-hydroxyphenylacetate transport via diffusion (extracellular to periplasm)
   4-Hydroxyphenylacetate [extracellular space] <=> 4-Hydroxyphenylacetate [periplasm]
   Genes: WP_061975350.1

11. Octadecanoate transport via facilitated irreversible diffusion (extracellular to periplasm)
   Octadecanoate (n-C18:0) [extracellular space] => Octadecanoate (n-C18:0) [periplasm]

12. Oxalate:Formate antiporter (extracellular to periplasm)
   Oxalate [extracellular space] <=> Oxalate [periplasm]
   Genes: WP_061967351.1

13. Propanol transport via diffusion (extracellular to periplasm)
   1-Propanol [extracellular space] <=> 1-Propanol [periplasm]
   Genes: WP_061967351.1

14. Salmochelin S4 Fe III transport via ton system extracellular
   H+ [periplasm] + Salmochelin-S4-Fe-III [extracellular space] => H+ [cytosol] + Salmochelin-S4-Fe-III [periplasm]

15. Toluene  outer membrane porin transport
   Toluene [extracellular space] <=> Toluene [periplasm]
   Genes: WP_061967351.1

16. Tetradecanoate transport via facilitated irreversible diffusion (extracellular to periplasm)
   Tetradecanoate (n-C14:0) [extracellular space] => Tetradecanoate (n-C14:0) [periplasm]

Genes: WP_061967351.1, WP_061975350.1